Pathway: Phagosome - Eutypa lata
KEGG pathway ela04145
Organism: Eutypa lata (Eukaryotes > Fungi > Ascomycetes > Sordariomycetes)
Projected from a reference pathway through KEGG orthologs, so not all of it need apply to this organism.
Only part of this genome's gene assignments is listed here.
Class: Cellular Processes > Transport and catabolism

Phagocytosis is the process of taking in relatively large particles by a cell, and is a central mechanism in the tissue remodeling, inflammation, and defense against infectious agents. A phagosome is formed when the specific receptors on the phagocyte surface recognize ligands on the particle surface. After formation, nascent phagosomes progressively acquire digestive characteristics. This maturation of phagosomes involves regulated interaction with the other membrane organelles, including recycling endosomes, late endosomes and lysosomes. The fusion of phagosomes and lysosomes releases toxic products that kill most bacteria and degrade them into fragments. However, some bacteria have strategies to escape the bactericidal mechanisms associated with phagocytosis and survive within host phagocytes.

Genes:
* UCREL1_2156: putative repressible alkaline phosphatase precursor protein [K01077; EC 3.1.3.1]
* UCREL1_6196: putative alkaline phosphatase protein [K01077; EC 3.1.3.1]
* UCREL1_9883: putative alkaline phosphatase protein [K01077; EC 3.1.3.1]
* UCREL1_9416: putative vacuolar atp synthase catalytic subunit a protein [K02145; EC 7.1.2.2]
* UCREL1_7356: putative vacuolar atp synthase 16 kda proteolipid subunit protein [K02155]
* UCREL1_8099: putative vacuolar atp synthase 16 kda proteolipid subunit protein [K02155]
* UCREL1_5469: putative rho gtpase protein [K04392]
* UCREL1_1670: putative calnexin precursor protein [K08054]
* UCREL1_4425: putative phosphoinositide 3-kinase regulatory subunit 4 protein [K08333; EC 2.7.11.1]
* UCREL1_6643: putative ubiquitin-like autophagy protein apg12 protein [K08336]
* UCREL1_4011: putative vesicle-associated membrane protein [K08515]
* UCREL1_2550: putative vacuolar sorting receptor protein [K10089]
* UCREL1_2644: putative dynein heavy chain protein [K10413]
* UCREL1_1528: putative trimeric -like protein [K10428]
* UCREL1_11815: putative vacuolar protein sorting-associated protein 27 protein [K12182]
* UCREL1_11789: putative guanine nucleotide exchange factor protein [K20131]
* UCREL1_2612: putative vacuolar membrane protein [K20179]
* UCREL1_11533: putative vacuolar protein sorting-associated protein 33a protein [K20182]
* UCREL1_4355: putative vacuolar sorting protein 39 domain 1 protein [K20183]
* UCREL1_3551: putative vacuolar assembly protein [K20184]
* UCREL1_11363: putative vacuolar fusion protein mon1 protein [K20195]
* UCREL1_9117: putative nadph oxidase protein [K21421; EC 1.-.-.-]
